One subsystem of phaeogem Fistulifera solaris, a genome-scale metabolic model of Fistulifera solaris: 4 reactions and 20 genes.

reaction | equation | compartment | EC | gene rule | PMID
2-aceto-2-hydroxy-butyrate synthase | H+ + pyruvate + 2-oxobutanoate -> (S)-2-aceto-2-hydroxybutanoate + CO2 | cytosol | - | (FisN_1Lh101 and FisN_1Hh101) or (FisN_9Hh042 and FisN_9Lh042) | -
ketol-acid reductoisomerase | NADPH + H+ + (S)-2-aceto-2-hydroxybutanoate -> (R)-2,3-dihydroxy-3-methylpentanoate + NADP+ | cytosol | - | (FisN_24Lh163 and FisN_24Hh163) or (FisN_2Lh228 and FisN_2Hh228) or (FisN_24Lh200 and FisN_24Hh200) | -
2,3-Dihydroxy-3-methylvalerate dehydratase | (R)-2,3-dihydroxy-3-methylpentanoate -> (3S)-3-methyl-2-oxopentanoate + H2O | cytosol | - | FisN_27Hh073 and FisN_27Lh073 | -
branched-chain amino acid aminotransferase | L-isoleucine + 2-oxoglutarate <-> L-glutamate + (3S)-3-methyl-2-oxopentanoate | cytosol | - | (FisN_5Hh102 and FisN_5Lh102) or (FisN_11Lh347 and FisN_11Hh347) or (FisN_12Hh339 and FisN_12Lh339) or (FisN_1Hh304) or (FisN_1Lh304) | -

Genes: FisN_24Lh163, FisN_24Hh163, FisN_2Lh228, FisN_2Hh228, FisN_24Lh200, FisN_24Hh200, FisN_1Lh101, FisN_1Hh101, FisN_9Hh042, FisN_9Lh042, FisN_5Hh102, FisN_5Lh102, FisN_11Lh347, FisN_11Hh347, FisN_12Hh339, FisN_12Lh339, FisN_1Hh304, FisN_1Lh304, FisN_27Hh073, FisN_27Lh073

Subsystem: L-isoleucine biosynthesis III